Chloroalkane and chloroalkene degradation - Blautia hansenii
KEGG pathway bhan00625
Organism: Blautia hansenii (Prokaryotes > Bacteria > Clostridia > Blautia)
Derived from the reference map by orthology, which does not show that the pathway is active here.
Class: Metabolism > Xenobiotics biodegradation and metabolism

Reactions
* Chloroacetaldehyde => Chloroacetic acid. Chloroacetaldehyde + NAD+ + H2O <=> Chloroacetic acid + NADH + H+ (R05286, EC 1.2.1.3). Catalysed by aldehyde dehydrogenase (NAD+): CGC63_11095.
* trans-3-Chloroallyl aldehyde => trans-3-Chloroacrylic acid. trans-3-Chloroallyl aldehyde + H2O <=> trans-3-Chloroacrylic acid + 2 H+ (R05237, EC 1.2.1.3). Catalysed by aldehyde dehydrogenase (NAD+): CGC63_11095.
* cis-3-Chloroallyl aldehyde => cis-3-Chloroacrylic acid. cis-3-Chloroallyl aldehyde + H2O <=> cis-3-Chloroacrylic acid + 2 H+ (R05238, EC 1.2.1.3). Catalysed by aldehyde dehydrogenase (NAD+): CGC63_11095.
